Solute transport > channels > fluoride anion export channel (FEX)
Setaria viridis, MapMan bin assignment (PLAZA 5.0)

Identifier: 24.3.16
Parent bin: Solute transport > channels

Genes assigned to this bin (1):
- LOC117837617 (uncharacterized LOC117837617)
